L-arginine biosynthesis in Streptococcus pluranimalium

Class: Amino-acid biosynthesis. Proteins placed by automatic annotation (unreviewed entries).

Sub-pathway: carbamoyl phosphate from bicarbonate
Step 1 of 1: carbamoyl-phosphate synthase (glutamine-hydrolyzing) (EC 6.3.5.5). Genes: carA (C0J00_06050, A0A2L0D4E4)
  hydrogencarbonate + L-glutamine + 2 ATP + H2O = carbamoyl phosphate + L-glutamate + 2 ADP + phosphate + 2 H(+) [RHEA:18633]
  L-glutamine + H2O = L-glutamate + NH4(+) [RHEA:15889]
Step 1 of 1: carbamoyl-phosphate synthase (glutamine-hydrolyzing) (EC 6.3.5.5); carbamoyl-phosphate synthase (ammonia) (EC 6.3.4.16). Genes: carB (C0J00_06045, A0A2L0D4D8)
  hydrogencarbonate + L-glutamine + 2 ATP + H2O = carbamoyl phosphate + L-glutamate + 2 ADP + phosphate + 2 H(+) [RHEA:18633]
  hydrogencarbonate + NH4(+) + 2 ATP = carbamoyl phosphate + 2 ADP + phosphate + 2 H(+) [RHEA:18029]

Sub-pathway: L-arginine from L-ornithine and carbamoyl phosphate
Step 2 of 3: argininosuccinate synthase (EC 6.3.4.5). Genes: argG (C0J00_09370, A0A2L0D626)
  L-citrulline + L-aspartate + ATP = 2-(N(omega)-L-arginino)succinate + AMP + diphosphate + H(+) [RHEA:10932]
Step 3 of 3: argininosuccinate lyase (EC 4.3.2.1). Genes: argH (C0J00_09365, A0A2L0D642)
  2-(N(omega)-L-arginino)succinate = fumarate + L-arginine [RHEA:24020]

Not placed at a step:
Other members. Genes: argR (C0J00_07480, A0A2L0D559), argR (C0J00_10080, A0A2L0D6H7), argR (C0J00_10335, A0A2L0D731)
